Chondroitin sulfate biosynthesis in Hypsibius exemplaris

Class: Glycan metabolism. Proteins placed by automatic annotation (unreviewed entries).

Member: protein xylosyltransferase (EC 2.4.2.26). Genes: BV898_07206 (A0A1W0WU85)
  L-seryl-[protein] + UDP-alpha-D-xylose = 3-O-(beta-D-xylosyl)-L-seryl-[protein] + UDP + H(+) [RHEA:50192]
